# Cell wall organisation > pectin > rhamnogalacturonan II > biosynthesis > 2-keto-3-deoxymanno-octulosonic acid (KDO) biosynthesis > CMP-KDO synthetase

Organism: Daucus carota
Source: MapMan bin assignment (PLAZA 5.0)

Genes assigned to this bin (1):
- DCAR_014380

Identifier: 21.3.3.1.2.3
Parent bin: Cell wall organisation > pectin > rhamnogalacturonan II > biosynthesis > 2-keto-3-deoxymanno-octulosonic acid (KDO) biosynthesis
